# Protein modification > phosphorylation > TKL protein kinase superfamily > protein kinase (Crinkly-like)

Organism: Cucumis sativus L.
Source: MapMan bin assignment (PLAZA 5.0)

Genes assigned to this bin (5):
CsaV3_1G036220 CsaV3_4G003440 CsaV3_5G010140 CsaV3_6G002710 CsaV3_6G039490

Identifier: 18.4.1.26
Parent bin: Protein modification > phosphorylation > TKL protein kinase superfamily
